Siroheme biosynthesis in Paraburkholderia phytofirmans PsJN

Class: Porphyrin-containing compound metabolism. Proteins placed by automatic annotation (unreviewed entries).

Other members. Genes: Bphyt_0975 (B2T137), Bphyt_1982 (B2T478), Bphyt_4999 (B2TCD9)
